Selenocompound metabolism - Campylobacter upsaliensis
KEGG pathway cux00450
Organism: Campylobacter upsaliensis (Prokaryotes > Bacteria > Campylobacterota > Campylobacter)
The steps and any description are KEGG's general ones. This genome's genes are matched to them by orthology.
Class: Metabolism > Metabolism of other amino acids

Reactions:
  Hydrogen selenide => Selenophosphoric acid. ATP + Hydrogen selenide + H2O <=> AMP + Selenophosphoric acid + Orthophosphate (R03595, EC 2.7.9.3). Catalysed by selenide, water dikinase: selD (CUP3940_1532).
  L-Seryl-tRNA(Sec) + Selenophosphoric acid => L-Selenocysteinyl-tRNA(Sec). L-Seryl-tRNA(Sec) + Selenophosphoric acid <=> L-Selenocysteinyl-tRNA(Sec) + Orthophosphate (R08219, EC 2.9.1.1). Catalysed by L-seryl-tRNA(Ser) seleniumtransferase: selA (CUP3940_1470).
  Selenate => Adenylyl selenate. ATP + Selenate <=> Diphosphate + Adenylyl selenate (R04929, EC 2.7.7.4). Catalysed by sulfate adenylyltransferase: sat (CUP3940_0316).
  L-Selenocystathionine => Selenohomocysteine. L-Selenocystathionine + H2O <=> Selenohomocysteine + Ammonia + Pyruvate (R04941, EC 4.4.1.13). Catalysed by cysteine-S-conjugate beta-lyase: metC (CUP3940_0810).
  L-Selenomethionine => Selenomethionyl-tRNA(Met). ATP + L-Selenomethionine + tRNA(Met) <=> AMP + Diphosphate + Selenomethionyl-tRNA(Met) (R04773, EC 6.1.1.10). Catalysed by methionyl-tRNA synthetase: metS (CUP3940_0779).
  Selenite => Hydrogen selenide. Hydrogen selenide + 3 NADP+ + 3 H2O <=> Selenite + 3 NADPH + 5 H+ (R03596, EC 1.8.1.9). Catalysed by thioredoxin reductase (NADPH): CUP3940_0576, trxB (CUP3940_1495).
  Methylselenic acid => Methaneselenol. 2 NADPH + 2 H+ + Methylselenic acid <=> 2 NADP+ + 2 H2O + Methaneselenol (R09372, EC 1.8.1.9). Catalysed by thioredoxin reductase (NADPH): CUP3940_0576, trxB.
